Pathway: D-Amino acid metabolism - Fructilactobacillus vespulae
KEGG pathway fvs00470
Organism: Fructilactobacillus vespulae (Prokaryotes > Bacteria > Bacilli > Fructilactobacillus)
The steps and any description are KEGG's general ones. This genome's genes are matched to them by orthology.
Only part of this genome's gene assignments is listed here.
Class: Metabolism > Metabolism of other amino acids

[Reactions]
L-Alanine <=> D-Alanine (R00401, EC 5.1.1.1). Catalysed by alanine racemase: alr (R4B61_00090).
D-Glutamine => D-Glutamate. D-Glutamine + H2O <=> D-Glutamate + Ammonia (R01579, EC 3.5.1.2). Catalysed by phosphoribosylformylglycinamidine synthase subunit PurQ / glutaminase: purQ (R4B61_07245).
D-Glutamate => UDP-N-acetylmuramoyl-L-alanyl-D-glutamate. ATP + UDP-N-acetylmuramoyl-L-alanine + D-Glutamate <=> ADP + Orthophosphate + UDP-N-acetylmuramoyl-L-alanyl-D-glutamate (R02783, EC 6.3.2.9). Catalysed by UDP-N-acetylmuramoylalanine--D-glutamate ligase: murD (R4B61_04380).
L-Glutamate <=> D-Glutamate (R00260, EC 5.1.1.3). Catalysed by glutamate racemase: murI (R4B61_04910).
LL-2,6-Diaminoheptanedioate <=> meso-2,6-Diaminoheptanedioate (R02735, EC 5.1.1.7). Catalysed by diaminopimelate epimerase: dapF (R4B61_02020).
meso-2,6-Diaminoheptanedioate => L-Lysine. meso-2,6-Diaminoheptanedioate <=> L-Lysine + CO2 (R00451, EC 4.1.1.20). Catalysed by diaminopimelate decarboxylase: lysA (R4B61_02010).
